A6KAM7
Organism: Rattus norvegicus (translated from human by orthology)
Identifier: A6KAM7

Regulation collected from pathway and interaction resources:
- Signalling regulators without a cited paper, each inhibits A6KAM7: A0A8I5ZY95 [Wang]
- Signalling regulators without a cited paper, each activates A6KAM7: Cebpb, Cebpd, Crebbp, Ctnnb1, Pim1, Smarca2 [Wang]
- Ctnnb1 induces transcription of A6KAM7 [TFactS; PMID 15239100]